EMBL GEMs Methyloceanibacter superfactus R 67175: Vitamins and Cofactor Biosynthesis
Organism: Methyloceanibacter superfactus R 67175
4 reactions and 3 genes.
The model file names no subsystems; reactions are grouped by the subsystem or pathway that their identifiers have in BiGG, VMH, KEGG or MetaCyc, so a group may be only a fragment of its pathway.

reaction | equation | compartment | EC | gene rule | PMID
MTHFR: 5,10-methylenetetrahydrofolate reductase (FADH2) | FADH2 + H+ + 5,10-Methylenetetrahydrofolate -> 5-Methyltetrahydrofolate + FAD | cytosol | 1.7.99.5 | - | -
PPNCL: Phosphopantothenate-cysteine ligase | D-4'-Phosphopantothenate + CTP + L-Cysteine -> N-((R)-4-Phosphopantothenoyl)-L-cysteine + CDP + H+ + Phosphate | cytosol | 6.3.2.5 | WP_069440584.1 | -
CPPPGOAN2: Oxygen Independent coproporphyrinogen-III oxidase | 2 S-Adenosyl-L-methionine + Coproporphyrinogen III + 2 NADPH + 2 Ferredoxin (oxidized form 4:2) -> 2 CO2 + 2 5'-Deoxyadenosine + 2 H+ + 2 L-Methionine + 2 NADP+ + Protoporphyrinogen IX + 2 Ferredoxin (reduced form 4:2) | cytosol | - | WP_069440358.1 | -
MECDPDH4: 2C-methyl-D-erythritol 2,4 cyclodiphosphate dehydratase | 2-C-methyl-D-erythritol 2,4-cyclodiphosphate + H+ + Ferredoxin (reduced form 4:2) -> 1-hydroxy-2-methyl-2-(E)-butenyl 4-diphosphate + H2O + Ferredoxin (oxidized form 4:2) | cytosol | - | WP_069442547.1 | -

Genes: WP_069440358.1, WP_069442547.1, WP_069440584.1